Cyanoamino acid metabolism - Orbus wheelerorum
KEGG pathway owh00460
Organism: Orbus wheelerorum (Prokaryotes > Bacteria > other Gammaproteobacteria > Orbus)
Genes are placed on KEGG's reference pathway by orthology. The organism may not use every step.
Class: Metabolism > Metabolism of other amino acids

[Reactions]
L-Aspartate => L-Asparagine. ATP + L-Aspartate + Ammonia <=> AMP + Diphosphate + L-Asparagine (R00483, EC 6.3.1.1). Catalysed by aspartate--ammonia ligase: asnA (RHO14_04815).
L-Asparagine => L-Aspartate. L-Asparagine + H2O <=> L-Aspartate + Ammonia (R00485, EC 3.5.1.1). Catalysed by L-asparaginase: RHO14_03540.
Dhurrin => (S)-4-Hydroxymandelonitrile. Dhurrin + H2O <=> (S)-4-Hydroxymandelonitrile + beta-D-Glucose (R10035, EC 3.2.1.21). Catalysed by beta-glucosidase: RHO14_10150.
Glycine <=> L-Serine. 5,10-Methylenetetrahydrofolate + Glycine + H2O <=> Tetrahydrofolate + L-Serine (R00945, EC 2.1.2.1). Catalysed by glycine hydroxymethyltransferase: glyA (RHO14_10295).
Prunasin => Mandelonitrile. Prunasin + H2O <=> Mandelonitrile + D-Glucose (R02558, EC 3.2.1.21). Catalysed by beta-glucosidase: RHO14_10150.
Amygdalin => Prunasin. Prunasin + D-Glucose <=> Amygdalin + H2O (R02985, EC 3.2.1.21). Catalysed by beta-glucosidase: RHO14_10150.
Lotaustralin => (2R)-2-Hydroxy-2-methylbutanenitrile. Lotaustralin + H2O <=> (2R)-2-Hydroxy-2-methylbutanenitrile + beta-D-Glucose (R10039, EC 3.2.1.21). Catalysed by beta-glucosidase: RHO14_10150.
Linamarin => Acetone cyanohydrin. Linamarin + H2O <=> Acetone cyanohydrin + beta-D-Glucose (R10040, EC 3.2.1.21). Catalysed by beta-glucosidase: RHO14_10150.
